Nutrient uptake > nitrogen assimilation > nitrate uptake system > nitrate transceptor (NRT1.1)
Zea mays, MapMan bin assignment (MapMan store resource 537)

Identifier: 25.1.2.1
Parent bin: Nutrient uptake > nitrogen assimilation > nitrate uptake system

Genes assigned to this bin (4):
LOC103630501, LOC100279242, LOC103637665, LOC103637664
